# Protein translocation > nucleus > nucleocytoplasmic transport > cargo receptor activities > import karyopherin (IMB3)

Organism: Dioscorea dumetorum
Source: MapMan bin assignment (PLAZA 5.0)

Genes assigned to this bin (2):
- DDU693G0282
- DDU509G0143

Identifier: 23.5.1.2.4
Parent bin: Protein translocation > nucleus > nucleocytoplasmic transport > cargo receptor activities
